AGORA2 Mucispirillum schaedleri ASF457: Propanoate metabolism
Organism: Mucispirillum schaedleri ASF457
5 reactions and 7 genes.
Reactions are grouped by the subsystem they have in other AGORA2 strains.

1. Acetoacetyl Coenzyme A:Acetate Coa-Transferase (AACOAT), EC 6.2.1.16
   Acetoacetate + ATP + Coenzyme A → Acetoacetyl-CoA + AMP + Diphosphate  (cytoplasm)
   Genes: unknown gene and (N508_RS07260 or N508_RS07565 or N508_RS08295)
   Rhea 16120; KEGG R01357; MetaNetX MNXR95136

2. Methylmalonyl-CoA mutase (MMM2r), EC 5.4.99.2
   Succinyl-CoA ⇌ (R)-methylmalonyl-CoA(5-)  (cytoplasm)
   Genes: N508_RS01065
   MetaNetX MNXR3604

3. methylmalonyl-CoA epimerase (MME), EC 5.1.99.1
   (R)-methylmalonyl-CoA(5-) ⇌ (S)-methylmalonyl-CoA(5-)  (cytoplasm)
   Genes: N508_RS06135
   MetaNetX MNXR83385

4. Phosphate acetyltransferase (PTA2), EC 2.3.1.8
   hydrogenphosphate + Propanoyl-CoA → Coenzyme A + Propanoyl phosphate  (cytoplasm)
   Genes: N508_RS02945
   MetaNetX MNXR4501

5. Propionate kinase (PPAKr), EC 2.7.2.1
   ADP + Propanoyl phosphate ⇌ ATP + Propionate  (cytoplasm)
   Genes: N508_RS02940
   MetaNetX MNXR4375